Organism: Avicennia marina
Source: MapMan bin assignment (PLAZA 5.0)

Nicotinate transporter (4):
MSTRG.5972, MSTRG.5973, MSTRG.19413, MSTRG.22496

Organic cation transporter (5):
MSTRG.5972, MSTRG.22496, MSTRG.11551, MSTRG.19413, MSTRG.5973

MapMan bin: Solute transport > carrier-mediated transport > MFS superfamily > OCT family
Identifier: 24.2.2.3
Parent bin: Solute transport > carrier-mediated transport > MFS superfamily
Child terms with annotated genes: Solute transport > carrier-mediated transport > MFS superfamily > OCT family > nicotinate transporter (NiaP) (4); Solute transport > carrier-mediated transport > MFS superfamily > OCT family > organic cation transporter (OCT) (5)
